MapMan bin: Solute transport > primary active transport > P-type ATPase superfamily > P1 family
Species: Micromonas commoda
Database: MapMan bin assignment (PLAZA 5.0)
Identifier: 24.1.2.1
Parent bin: Solute transport > primary active transport > P-type ATPase superfamily
Child terms with annotated genes: Solute transport > primary active transport > P-type ATPase superfamily > P1 family > P1B-type heavy metal cation-transporting ATPase (HMA) (7)

Solute transport > primary active transport > P-type ATPase superfamily > P1 family > P1B-type heavy metal cation-transporting ATPase (HMA) (7):
- MCO02G030
- MCO15G256
- MCO03G400
- MCO09G590
- MCO15G187
- MCO03G434
- MCO05G496
